Glycine, serine and threonine metabolism - Entomospira nematocerorum
KEGG pathway enem00260
Organism: Entomospira nematocerorum (Prokaryotes > Bacteria > Spirochaetota > Entomospira)
Derived from the reference map by orthology, which does not show that the pathway is active here.
Only part of this genome's gene assignments is listed here.
Class: Metabolism > Amino acid metabolism

## Reactions
  L-Serine => Pyruvate. L-Serine <=> Pyruvate + Ammonia (R00220, EC 4.3.1.19). Catalysed by threonine dehydratase: ilvA (PVA44_04660).
  3-Phospho-D-glycerate <=> 3-Phosphonooxypyruvate. 3-Phospho-D-glycerate + NAD+ <=> 3-Phosphonooxypyruvate + NADH + H+ (R01513, EC 1.1.1.95). Catalysed by D-3-phosphoglycerate dehydrogenase / 2-oxoglutarate reductase: PVA44_01335.
  L-Threonine => 2-Oxobutanoate. L-Threonine <=> 2-Oxobutanoate + Ammonia (R00996, EC 4.3.1.19). Catalysed by threonine dehydratase: ilvA.
  2-Phospho-D-glycerate <=> 3-Phospho-D-glycerate (R01518, EC 5.4.2.12). Catalysed by 2,3-bisphosphoglycerate-independent phosphoglycerate mutase: gpmI (PVA44_04655).
